3',5'-cyclic AMP degradation in Ptilorrhoa leucosticta

Class: Purine metabolism. Proteins placed by automatic annotation (unreviewed entries).

Sub-pathway: AMP from 3',5'-cyclic AMP
Step 1 of 1: 3',5'-cyclic-AMP phosphodiesterase (EC 3.1.4.53). Genes: Pde4d (PTILEU_R06879, A0A7K8MCS8), Pde8b (PTILEU_R12678, A0A7K8MMX8)
  3',5'-cyclic AMP + H2O = AMP + H(+) [RHEA:25277]

Not placed at a step:
Other members. Genes: Pde8a (PTILEU_R05793, A0A7K8LQB8)
